MapMan bin: Protein homeostasis > ubiquitin-proteasome system > 26S proteasome > 19S regulatory particle > non-ATPase components > regulatory component RPN10
Species: Salvia bowleyana
Database: MapMan bin assignment (PLAZA 5.0)
Identifier: 19.2.5.2.2.9
Parent bin: Protein homeostasis > ubiquitin-proteasome system > 26S proteasome > 19S regulatory particle > non-ATPase components

Genes assigned to this bin (1):
- SalBow3G4338
